One subsystem of 1802.11 (emmamglass/ProbioticsAndWomensHealth), a genome-scale metabolic model of Mycobacterium farcinogenes: 30 reactions and 36 genes.
The model file names no subsystems; reactions are grouped by the subsystem or pathway that their identifiers have in BiGG, VMH, KEGG or MetaCyc, so a group may be only a fragment of its pathway.
Gene identifiers with a prefix, such as mll:B1R94_01170, appear to be sequence matches in KEGG and can belong to other species.

1. 3-Mercaptolactate:NAD+ oxidoreductase, EC 1.1.1.27
   3-Mercaptolactate + NAD <-> NADH + H+ + Mercaptopyruvate  (cytosol)
   Genes: mll:B1R94_01170

2. 3-Mercaptopyruvate:cyanide sulfurtransferase, EC 2.8.1.2
   Mercaptopyruvate + Sulfite <-> Pyruvate + H2S2O3  (cytosol)
   Genes: myv:G155_09195 or rop:ROP_30000 or myv:G155_05415 or mft:XA26_30660

3. L-Cystine L-Cysteine-Lyase (Deaminating), EC 4.4.1.1, 4.4.1.8
   L-Cystine + H2O <-> Thiocysteine + NH3 + Pyruvate  (cytosol)
   Genes: fia:NA23_01565 or myv:G155_11520

4. O3-Acetyl-L-serine acetate-lyase (adding hydrogen sulfide), EC 2.5.1.47, 2.5.1.48
   H2S2O3 + O-Acetyl-L-serine <-> S-sulfocysteine + Acetate + H+  (cytosol)
   Genes: mmb:Mmol_0705

5. CGT, EC 2.6.1.1, 2.6.1.3
   L-Glutamate + Mercaptopyruvate <-> 2-Oxoglutarate + L-Cysteine  (cytosol)
   Genes: tmr:Tmar_0353

6. L-Cysteate:2-oxoglutarate aminotransferase, EC 2.6.1.1
   L-Cysteate + 2-Oxoglutarate <-> 3-Sulfopyruvate + L-Glutamate  (cytosol)
   Genes: tmr:Tmar_0353

7. 3-Sulfino-L-Alanine:2-Oxoglutarate Aminotransferase, EC 2.6.1.1
   2-Oxoglutarate + 3-Sulfinoalanine <-> 3-Sulfinopyruvate + L-Glutamate  (cytosol)
   Genes: tmr:Tmar_0353

8. (R)-2-hydroxyacid:NAD+ oxidoreductase, EC 1.1.1.272, 1.1.1.337
   (2R)-3-Sulfolactate + NAD <-> NADH + H+ + 3-Sulfopyruvate  (cytosol)
   Genes: mft:XA26_18340

9. Cysteine Dioxygenase, EC 1.13.11.20
   O2 + L-Cysteine <-> 3-Sulfinoalanine + H+  (cytosol)
   Genes: msd:MYSTI_00948

10. O-Acetyl-L-Homoserine Succinate-Lyase (Adding Cysteine), EC 2.5.1.48
   L-Cysteine + O-Acetyl-L-homoserine -> Acetate + H+ + Cystathionine  (cytosol)
   Genes: myv:G155_22935

11. O-Succinylhomoserine (Thiol)-Lyase, EC 2.5.1.48, 4.2.99.9
   L-Cysteine + O-Succinyl-L-homoserine -> Succinate + H+ + (2R)-2-azaniumyl-4-{[(2R)-2-azaniumyl-2-carboxylatoethyl]sulfanyl}butanoate  (cytosol)
   Genes: myv:G155_22935

12. Beta-cystathionase, EC 4.4.1.8
   H2O + (2R)-2-azaniumyl-4-{[(2R)-2-azaniumyl-2-carboxylatoethyl]sulfanyl}butanoate -> NH3 + Pyruvate + Homocysteine  (cytosol)
   Genes: fia:NA23_01565

13. 5-Methyltetrahydropteroyltriglutamate---Homocysteine S-Methyltransferase, EC 2.1.1.14
   Homocysteine + 5-Methyltetrahydropteroyltri-L-glutamate -> L-Methionine + Tetrahydropteroyltri-L-glutamate  (cytosol)
   Genes: gry:D7I44_01340

14. 5-Methyltetrahydrofolate:L-homocysteine S-methyltransferase, EC 2.1.1.13
   5-Methyltetrahydrofolate + Homocysteine <-> L-Methionine + Tetrahydrofolate  (cytosol)
   Genes: daa:AKL17_2636 or ndo:DDD_1818 or myv:G155_17830

15. L-methionine:oxidized-thioredoxin S-oxidoreductase, EC 1.8.4.13, 1.8.4.14
   H2O + L-Methionine + trdox <-> L-Methionine S-oxide + trdrd  (cytosol)
   Genes: mox:DAMO_1723

16. Methionine Adenosyltransferase, EC 2.5.1.6
   H2O + ATP + L-Methionine -> Phosphate + PPi + S-Adenosyl-L-methionine + H+  (cytosol)
   Genes: myv:G155_13915

17. DNA (cytosine-5-)-methyltransferase, EC 2.1.1.37
   DNA cytosine + S-Adenosyl-L-methionine <-> DNA 5-methylcytosine + S-Adenosyl-homocysteine + H+  (cytosol)
   Genes: ntp:CRH09_30515 or myz:BK054_02060 or ank:AnaeK_3948

18. ADENOSYLHOMOCYSTEINASE-RXN, EC 3.3.1.1
   H2O + S-Adenosyl-homocysteine <-> Homocysteine + Adenosine  (cytosol)
   Genes: myv:G155_09410

19. S-Adenosyl-L-homocysteine homocysteinylribohydrolase, EC 3.2.2.9
   H2O + S-Adenosyl-homocysteine <-> S-Ribosylhomocysteine + Adenine  (cytosol)
   Genes: bagr:BA6348_10110

20. S-Methyl-5'-Thioadenosine:Phosphate S-Methyl-5-Thio-Alpha-D-Ribosyl-Transferase, EC 2.4.2.28
   methylthioribose-1-phosphate + Adenine -> Phosphate + 5-Methylthioadenosine  (cytosol)
   Genes: myv:G155_25505 or thef:E1B22_09150 or tmr:Tmar_1098

21. 5'-methylthioadenosine nucleosidase, EC 3.2.2.16, 3.2.2.9
   H2O + 5-Methylthioadenosine <-> Adenine + 5-Methylthio-D-ribose  (cytosol)
   Genes: bagr:BA6348_10110

22. ATP:S5-methyl-5-thio-D-ribose 1-phosphotransferase, EC 2.7.1.100
   5-Methylthio-D-ribose + ATP -> ADP + H+ + methylthioribose-1-phosphate  (cytosol)
   Genes: fpn:ABE65_007225

23. L-Cysteine Hydrogen-Sulfide-Lyase (Deaminating; Pyruvate-Forming), EC 4.1.99.1, 4.4.1.1, 4.4.1.28
   H2O + L-Cysteine -> NH3 + Pyruvate + H+ + H2S  (cytosol)
   Genes: fia:NA23_01565 or myv:G155_11520

24. Cysteine Synthase, EC 2.5.1.47, 2.5.1.65
   H2S + O-Acetyl-L-serine -> Acetate + L-Cysteine  (cytosol)
   Genes: pfla:Pflav_073950 or nfa:PNF1_240 or myv:G155_27395

25. O-Acetyl-L-Homoserine:Hydrogen Sulfide S-(3-Amino-3-Carboxypropyl)Transferase, EC 2.5.1.49, 4.2.99.10
   O-Acetyl-L-homoserine + H2S -> Acetate + Homocysteine  (cytosol)
   Genes: mft:XA26_17260 or rva:Rvan_3579

26. Serine Acetyltransferase, EC 2.3.1.30
   Acetyl-CoA + L-Serine <-> CoA + O-Acetyl-L-serine  (cytosol)
   Genes: mem:Memar_0453 or cfus:CYFUS_002535

27. L-Serine hydro-lyase (deaminating), EC 4.3.1.17
   L-Serine <-> Dehydroalanine + H2O  (cytosol)
   Genes: myv:G155_03605

28. Homoserine O-Succinyltransferase, EC 2.3.1.46
   Succinyl-CoA + L-Homoserine -> CoA + O-Succinyl-L-homoserine  (cytosol)
   Genes: myv:G155_08610

29. METBALT-RXN, EC 2.5.1.48, 4.3.1.-
   O-Succinyl-L-homoserine + H2O -> NH3 + Succinate + H+ + 2-Oxobutyrate  (cytosol)
   Genes: myv:G155_22935

30. Acetyl-CoA:L-homoserine O-acetyltransferase, EC 2.3.1.31
   Acetyl-CoA + L-Homoserine -> CoA + O-Acetyl-L-homoserine  (cytosol)
   Genes: myv:G155_08610

Genes: gry:D7I44_01340, pfla:Pflav_073950, nfa:PNF1_240, myv:G155_27395, myv:G155_25505, thef:E1B22_09150, tmr:Tmar_1098, ntp:CRH09_30515, myz:BK054_02060, ank:AnaeK_3948, daa:AKL17_2636, ndo:DDD_1818, myv:G155_17830, mft:XA26_17260, rva:Rvan_3579, mox:DAMO_1723, myv:G155_09195, rop:ROP_30000, myv:G155_05415, mft:XA26_30660, myv:G155_09410, mmb:Mmol_0705, msd:MYSTI_00948, mll:B1R94_01170, mem:Memar_0453, cfus:CYFUS_002535, fpn:ABE65_007225, myv:G155_13915, myv:G155_03605, bagr:BA6348_10110, myv:G155_22935, tmr:Tmar_0353, fia:NA23_01565, myv:G155_11520, myv:G155_08610, mft:XA26_18340

Subsystem: Cysteine and methionine metabolism